AGORA2 Acutalibacter muris KB18: Urea cycle
Organism: Acutalibacter muris KB18
4 reactions and 3 genes.

1. N-acetylglutamate synthase (ACGS), EC 2.3.1.1
   Acetyl-CoA + L-glutamate -> N-acetyl-L-glutamate(2-) + CoA + H+  (cytosol)
   Genes: ADH66_RS08540

2. N-acetyl-g-glutamyl-phosphate reductase (AGPR), EC 1.2.1.38
   2-acetamido-5-oxopentanoate + NADP+ + phosphate <-> N-acetyl-L-gamma-glutamyl phosphate(3-) + H+ + NADPH  (cytosol)
   Genes: ADH66_RS08535

3. L-Glutamate 5-Semialdehyde Dehydratase (Spontaneous) (G5SADs)
   L-Glutamate 5-semialdehyde -> 1-Pyrroline-5-carboxylate + H2O + H+  (cytosol)

4. ornithine carbamoyltransferase (OCBT), EC 2.1.3.3
   Carbamoyl phosphate + Ornithine <-> L-citrulline + H+ + phosphate  (cytosol)
   Genes: ADH66_RS08560